Biosynthesis of vancomycin group antibiotics - Actinoalloteichus hymeniacidonis
KEGG pathway ahm01055
Organism: Actinoalloteichus hymeniacidonis (Prokaryotes > Bacteria > Actinomycetota > Actinoalloteichus)
Derived from the reference map by orthology, which does not show that the pathway is active here.
Class: Metabolism > Metabolism of terpenoids and polyketides

Reactions:
* dTDP-glucose => dTDP-4-oxo-6-deoxy-D-glucose. dTDP-glucose <=> dTDP-4-oxo-6-deoxy-D-glucose + H2O (R06513, EC 4.2.1.46). Catalysed by dTDP-glucose 4,6-dehydratase: TL08_19560, TL08_23435.
* dTDP-4-oxo-6-deoxy-D-glucose => dTDP-3,4-dioxo-2,6-dideoxy-D-glucose. dTDP-4-oxo-6-deoxy-D-glucose <=> dTDP-3,4-dioxo-2,6-dideoxy-D-glucose + H2O (R05518, EC 4.2.1.159). Catalysed by dTDP-4-dehydro-6-deoxy-alpha-D-glucopyranose 2,3-dehydratase: TL08_05635, TL08_15940.
* dTDP-3,4-dioxo-2,6-dideoxy-D-glucose => dTDP-3-amino-2,3,6-trideoxy-4-keto-D-glucose. dTDP-3,4-dioxo-2,6-dideoxy-D-glucose + L-Glutamate <=> dTDP-3-amino-2,3,6-trideoxy-4-keto-D-glucose + 2-Oxoglutarate (R06631, EC 2.6.1.-). Catalysed by dTDP-3-amino-2,3,6-trideoxy-4-keto-D-glucose/dTDP-3-amino-3,4,6-trideoxy-alpha-D-glucose/dTDP-2,6-dideoxy-D-kanosamine transaminase: TL08_05640.
* dTDP-3-amino-2,3,6-trideoxy-C-methyl-D-erythro-hexopyranos-4-ulose <=> dTDP-L-4-oxovancosamine (R06628, EC 5.1.3.-). Catalysed by 5-epimerase: TL08_05630.
